Teichoic acid biosynthesis - Acinetobacter indicus
KEGG pathway aid00552
Organism: Acinetobacter indicus (Prokaryotes > Bacteria > other Gammaproteobacteria > Acinetobacter)
The steps and any description are KEGG's general ones. This genome's genes are matched to them by orthology.
Class: Metabolism > Glycan biosynthesis and metabolism

[Reactions]
  di-trans,poly-cis-Undecaprenyl diphosphate => di-trans,poly-cis-Undecaprenyl phosphate. di-trans,poly-cis-Undecaprenyl diphosphate + H2O <=> di-trans,poly-cis-Undecaprenyl phosphate + Orthophosphate (R05627, EC 3.6.1.27). Catalysed by undecaprenyl-diphosphatase: CTZ23_12220; undecaprenyl-diphosphatase: CTZ23_12630.
  UDP-D-glucose + 1,2-Diacyl-sn-glycerol => alpha-Glc-DAG. UDP-D-glucose + 1,2-Diacyl-sn-glycerol <=> UDP + alpha-Glc-DAG (R12902, EC 2.4.1.337). Catalysed by 1,2-diacylglycerol 3-alpha-glucosyltransferase: CTZ23_14910.
